A KEGG organism pathway
Organism: Pseudomonas luteola (Prokaryotes > Bacteria > other Gammaproteobacteria > Pseudomonas)
Genes are placed on KEGG's reference pathway by orthology. The organism may not use every step.

[Genes]
  FOB45_16515: Ku protein [K10979]
  ligD (FOB45_16520): DNA ligase D [K01971; EC 6.5.1.1]

Name of this pathway: Non-homologous end-joining - Pseudomonas luteola
KEGG pathway plul03450
Class: Genetic Information Processing > Replication and repair
